FMN biosynthesis in Sphingomonas changbaiensis NBRC 104936

Class: Cofactor biosynthesis. Proteins placed by automatic annotation (unreviewed entries).

Sub-pathway: FMN from riboflavin (ATP route)
Step 1 of 1: riboflavin kinase (EC 2.7.1.26); FAD synthase (EC 2.7.7.2). Genes: ribF (SCH01S_48_00360, A0A0E9MSD9)
  riboflavin + ATP = FMN + ADP + H(+) [RHEA:14357]
  FMN + ATP + H(+) = FAD + diphosphate [RHEA:17237]
